Protein biosynthesis > ribosome biogenesis > large ribosomal subunit (LSU) > LSU proteome > component RPL6
Carica papaya, MapMan bin assignment (PLAZA 5.0)

Identifier: 17.1.2.1.4
Parent bin: Protein biosynthesis > ribosome biogenesis > large ribosomal subunit (LSU) > LSU proteome

Genes assigned to this bin (2):
- Cpa.g.sc85.94
- Cpa.g.sc1296.2
